# Glutathione metabolism - Egretta garzetta (little egret)
KEGG pathway egz00480
Organism: Egretta garzetta (little egret) (Eukaryotes > Animals > Birds > other Neoaves)
Genes are placed on KEGG's reference pathway by orthology. The organism may not use every step.
Only part of this genome's gene assignments is listed here.
Class: Metabolism > Metabolism of other amino acids

## Glutathione biosynthesis, glutamate => glutathione (module M00118, complete in this genome)
1. L-Glutamate => gamma-L-Glutamyl-L-cysteine. ATP + L-Glutamate + L-Cysteine <=> ADP + Orthophosphate + gamma-L-Glutamyl-L-cysteine (R00894, EC 6.3.2.2). Catalysed by glutamate---cysteine ligase catalytic subunit: GCLC (104126227); glutamate---cysteine ligase regulatory subunit: GCLM (104134017).
2. gamma-L-Glutamyl-L-cysteine => Glutathione. ATP + gamma-L-Glutamyl-L-cysteine + Glycine <=> ADP + Orthophosphate + Glutathione (R00497, EC 6.3.2.3). Catalysed by glutathione synthase: GSS (104124995).

## Further reactions
* gamma-L-Glutamyl-L-cysteine => L-Cysteine + 5-Oxoproline. gamma-L-Glutamyl-L-cysteine <=> 5-Oxoproline + L-Cysteine (R02743, EC 4.3.2.9). Catalysed by gamma-glutamylcyclotransferase: GGCT (104127521).
* NADPH + Glutathione disulfide => NADP+ + Glutathione. 2 Glutathione + NADP+ <=> Glutathione disulfide + NADPH + H+ (R00115, EC 1.8.1.7). Catalysed by glutathione reductase (NADPH): GSR (104135436).
* Glutathione => Glutathione disulfide. Hydrogen peroxide + 2 Glutathione <=> Glutathione disulfide + 2 H2O (R00274, EC 1.11.1.9). Catalysed by glutathione peroxidase: GPX3 (104123493), GPX1 (104126659), GPX7 (104131478), GPX8 (104134677).
* Glutathione => Cys-Gly + L-Glutamate. Glutathione + H2O <=> Cys-Gly + L-Glutamate (R00494, EC 3.4.19.13). Catalysed by gamma-glutamyltranspeptidase / glutathione hydrolase: GGT7 (104125334); gamma-glutamyltranspeptidase / glutathione hydrolase / leukotriene-C4 hydrolase: GGT1 (104130094), GGT5 (104130095).
* Cys-Gly => Glycine + L-Cysteine. Cys-Gly + H2O <=> L-Cysteine + Glycine (R00899, EC 3.4.11.1). Catalysed by cytosol aminopeptidase: LAP3 (104134459).
* Glutathione + L-Amino acid => (5-L-Glutamyl)-L-amino acid + Cys-Gly. Glutathione + L-Amino acid <=> Cys-Gly + (5-L-Glutamyl)-L-amino acid (R01262, EC 2.3.2.2). Catalysed by gamma-glutamyltranspeptidase / glutathione hydrolase: GGT7; gamma-glutamyltranspeptidase / glutathione hydrolase / leukotriene-C4 hydrolase: GGT1, GGT5.
* (5-L-Glutamyl)-L-amino acid <=> 5-Oxoproline + L-Amino acid (R03749, EC 4.3.2.9). Catalysed by gamma-glutamylcyclotransferase: GGCT.
* Glutathione => Glutathione disulfide. Insulin + 2 Glutathione <=> Reduced insulin + Glutathione disulfide (R02824, EC 1.8.4.2). Catalysed by protein-disulfide reductase (glutathione): TXNDC12 (104131497).
* Glutathione => Glutathione disulfide. Lipid hydroperoxide + 2 Glutathione <=> Lipid + Glutathione disulfide + 2 H2O (R03167, EC 1.11.1.12). Catalysed by phospholipid-hydroperoxide glutathione peroxidase: GPX4 (104127393).
* RX + Glutathione => R-S-Glutathione. RX + Glutathione <=> Halide + R-S-Glutathione (R03522, EC 2.5.1.18). Catalysed by glutathione S-transferase: 104126220, 104126221, 104126222, 104126238, 104127761, 104130140, 104130141, GSTO1 (104130436), MGST3 (104132055), MGST2 (104134671), MGST1 (104135116); prostaglandin-H2 D-isomerase / glutathione transferase: HPGDS (104122621); glutathione S-transferase kappa 1: GSTK1 (104126612); glutathione transferase: LANCL1 (104124310).
* R-S-Glutathione => R-S-Cysteinylglycine + L-Glutamate. R-S-Glutathione + H2O <=> R-S-Cysteinylglycine + L-Glutamate (R03916, EC 2.3.2.2). Catalysed by gamma-glutamyltranspeptidase / glutathione hydrolase: GGT7; gamma-glutamyltranspeptidase / glutathione hydrolase / leukotriene-C4 hydrolase: GGT1, GGT5.
* R-S-Cysteinylglycine => S-Substituted L-cysteine + Glycine. R-S-Cysteinylglycine + H2O <=> S-Substituted L-cysteine + Glycine (R04951, EC 3.4.11.1). Catalysed by cytosol aminopeptidase: LAP3.
* Glutathione => Glutathione disulfide. Protein dithiol + Glutathione disulfide <=> Protein disulfide + 2 Glutathione (R03915, EC 1.8.4.2). Catalysed by protein-disulfide reductase (glutathione): TXNDC12.
* Glutathione <=> Cys-Gly + 5-Oxoproline (R11861, EC 4.3.2.7). Catalysed by glutathione-specific gamma-glutamylcyclotransferase: CHAC1 (104127562), CHAC2 (104128100).
* Glutathione => Glutathione disulfide. 2 Glutathione + ROOH <=> Glutathione disulfide + H2O + ROH (R12578, EC 1.11.1.27). Catalysed by peroxiredoxin 6: PRDX6 (104132114).
* Spermidine => Spermine. S-Adenosylmethioninamine + Spermidine <=> 5'-Methylthioadenosine + Spermine (R02869, EC 2.5.1.22). Catalysed by spermine synthase: SMS (104135174).
* Tryparedoxin => Tryparedoxin disulfide. 2'-Deoxyribonucleoside diphosphate + Tryparedoxin disulfide + H2O <=> Ribonucleoside diphosphate + Tryparedoxin (R08363, EC 1.17.4.1). Catalysed by ribonucleoside-diphosphate reductase subunit M1: RRM1 (104122179); ribonucleoside-diphosphate reductase subunit M2: RRM2B (104125884), RRM2 (104127145).
* Trypanothione => Trypanothione disulfide. 2'-Deoxyribonucleoside diphosphate + Trypanothione disulfide + H2O <=> Ribonucleoside diphosphate + Trypanothione (R08364, EC 1.17.4.1). Catalysed by ribonucleoside-diphosphate reductase subunit M1: RRM1; ribonucleoside-diphosphate reductase subunit M2: RRM2B, RRM2.
* NADP+ => NADPH. Isocitrate + NADP+ <=> 2-Oxoglutarate + CO2 + NADPH + H+ (R00267, EC 1.1.1.42). Catalysed by isocitrate dehydrogenase: IDH1 (104125087).
* NADP+ => NADPH. 6-Phospho-D-gluconate + NADP+ <=> D-Ribulose 5-phosphate + CO2 + NADPH + H+ (R01528, EC 1.1.1.44). Catalysed by 6-phosphogluconate dehydrogenase: PGD (104133071).
* L-Ornithine => Putrescine. L-Ornithine <=> Putrescine + CO2 (R00670, EC 4.1.1.17). Catalysed by ornithine decarboxylase: ODC1 (104127165).
* Putrescine => Spermidine. S-Adenosylmethioninamine + Putrescine <=> 5'-Methylthioadenosine + Spermidine (R01920, EC 2.5.1.16). Catalysed by spermidine synthase: SRM (104133135).
* Cadaverine => Aminopropylcadaverine. S-Adenosylmethioninamine + Cadaverine <=> 5'-Methylthioadenosine + Aminopropylcadaverine (R08359, EC 2.5.1.16). Catalysed by spermidine synthase: SRM.

## Modules complete in this genome
* Glutathione biosynthesis, glutamate => glutathione (M00118)
